L-threonine biosynthesis in Flavobacterium luteum

Class: Amino-acid biosynthesis. Proteins placed by automatic annotation (unreviewed entries).

Sub-pathway: L-threonine from L-aspartate
Step 1 of 5: aspartate kinase (EC 2.7.2.4). Genes: F6464_08120 (A0A7J5AF35)
  L-aspartate + ATP = 4-phospho-L-aspartate + ADP [RHEA:23776]
Step 1 of 5: aspartate kinase (EC 2.7.2.4); homoserine dehydrogenase (EC 1.1.1.3). Genes: thrA (F6464_13270, A0A7J5A9X4), thrA (F6464_00120, A0A7J5AIX3)
  L-aspartate + ATP = 4-phospho-L-aspartate + ADP [RHEA:23776]
  L-homoserine + NAD(+) = L-aspartate 4-semialdehyde + NADH + H(+) [RHEA:15757]
  L-homoserine + NADP(+) = L-aspartate 4-semialdehyde + NADPH + H(+) [RHEA:15761]
Step 2 of 5: aspartate-semialdehyde dehydrogenase (EC 1.2.1.11). Genes: asd (F6464_07995, A0A7J5AEW3)
  L-aspartate 4-semialdehyde + phosphate + NADP(+) = 4-phospho-L-aspartate + NADPH + H(+) [RHEA:24284]
Step 4 of 5: homoserine kinase (EC 2.7.1.39). Genes: thrB (F6464_00115, A0A7J5AJ17)
  L-homoserine + ATP = O-phospho-L-homoserine + ADP + H(+) [RHEA:13985]
Step 5 of 5: threonine synthase (EC 4.2.3.1). Genes: thrC (F6464_00110, A0A7J5AIX1)
  O-phospho-L-homoserine + H2O = L-threonine + phosphate [RHEA:10840]
